MapMan bin: Vesicle trafficking > endocytic trafficking > ESCRT-mediated sorting > ESCRT-I complex > component VPS23
Species: Pisum sativum
Database: MapMan bin assignment (PLAZA 5.0)
Identifier: 22.4.1.1.1
Parent bin: Vesicle trafficking > endocytic trafficking > ESCRT-mediated sorting > ESCRT-I complex

Genes assigned to this bin (1):
- Psat7g177600
